Tetrahydrofolate biosynthesis in Imshaugia aleurites

Class: Cofactor biosynthesis. Proteins placed by automatic annotation (unreviewed entries).

Sub-pathway: 4-aminobenzoate from chorismate
Step 1 of 2: aminodeoxychorismate synthase (EC 2.6.1.85). Genes: IMSHALPRED_003952 (A0A8H3EI44)
  chorismate + L-glutamine = 4-amino-4-deoxychorismate + L-glutamate [RHEA:11672]

Sub-pathway: 7,8-dihydrofolate from 2-amino-4-hydroxy-6-hydroxymethyl-7,8-dihydropteridine diphosphate and 4-aminobenzoate
Step 1 of 2: dihydropteroate synthase (EC 2.5.1.15); 2-amino-4-hydroxy-6-hydroxymethyldihydropteridine diphosphokinase (EC 2.7.6.3); dihydroneopterin aldolase (EC 4.1.2.25). Genes: FOL1_1 (IMSHALPRED_000827, A0A8H3J0N1)
  (7,8-dihydropterin-6-yl)methyl diphosphate + 4-aminobenzoate = 7,8-dihydropteroate + diphosphate [RHEA:19949]
  6-hydroxymethyl-7,8-dihydropterin + ATP = (7,8-dihydropterin-6-yl)methyl diphosphate + AMP + H(+) [RHEA:11412]
  7,8-dihydroneopterin = 6-hydroxymethyl-7,8-dihydropterin + glycolaldehyde [RHEA:10540]

Not placed at a step:
Other members. Genes: DFR1 (IMSHALPRED_003574, A0A8H3F5I3)
